MapMan bin: Protein homeostasis > ubiquitin-proteasome system > ubiquitin-fold protein conjugation > Cullin-based ubiquitylation complexes > CUL4-DDB1 E3 ubiquitin ligase complexes > substrate adaptor activities > substrate adaptor (ABD1)
Species: Petunia axillaris
Database: MapMan bin assignment (PLAZA 5.0)
Identifier: 19.2.2.8.3.4.2
Parent bin: Protein homeostasis > ubiquitin-proteasome system > ubiquitin-fold protein conjugation > Cullin-based ubiquitylation complexes > CUL4-DDB1 E3 ubiquitin ligase complexes > substrate adaptor activities

Genes assigned to this bin (2):
- Peaxi162Scf00389g00411
- Peaxi162Scf00362g00434
